Menaquinone biosynthesis in Alienimonas californiensis

Class: Quinol/quinone metabolism. Proteins placed by automatic annotation (unreviewed entries).

Sub-pathway: menaquinol from 1,4-dihydroxy-2-naphthoate
Step 2 of 2: demethylmenaquinone methyltransferase (EC 2.1.1.163). Genes: ubiE_5 (CA12_43380, A0A517PFM4)
  a 2-demethylmenaquinol + S-adenosyl-L-methionine = a menaquinol + S-adenosyl-L-homocysteine + H(+) [RHEA:42640]

Not placed at a step:
Member: aminodeoxyfutalosine synthase (EC 2.5.1.120). Genes: mqnE_1 (CA12_10080, A0A517P6B2)
  3-[(1-carboxyvinyl)-oxy]benzoate + S-adenosyl-L-methionine + H2O = 6-amino-6-deoxyfutalosine + hydrogencarbonate + L-methionine + H(+) [RHEA:33075]
Member: cyclic dehypoxanthinyl futalosine synthase (EC 1.21.98.1). Genes: mqnE_2 (CA12_36080, A0A517PDL8)
  dehypoxanthine futalosine + S-adenosyl-L-methionine = cyclic dehypoxanthinylfutalosinate + 5'-deoxyadenosine + L-methionine + H(+) [RHEA:33083]
Member: 5,8-dihydroxy-2-naphthoate synthase (EC 4.1.99.29). Genes: mqnD (CA12_08390, A0A517P5V3)
  cyclic dehypoxanthinylfutalosinate = 1,4-dihydroxy-6-naphthoate + dihydroxyacetone [RHEA:33087]
Member: chorismate dehydratase (EC 4.2.1.151). Genes: mqnA (CA12_36070, A0A517PDM7)
  chorismate = 3-[(1-carboxyvinyl)-oxy]benzoate + H2O [RHEA:40051]
